Pyruvate dehydrogenase complex

Organism: Caenorhabditis elegans

Subunits
Probable pyruvate dehydrogenase E1 component subunit alpha, mitochondrial (T05H10.6, UniProt P52899), 60 copies, EC 1.2.4.1. The pyruvate dehydrogenase complex catalyzes the overall conversion of pyruvate to acetyl-CoA and CO(2). It contains multiple copies of three enzymatic components: pyruvate dehydrogenase (E1), dihydrolipoamide acetyltransferase (E2) and lipoamide dehydrogenase (E3).
Pyruvate dehydrogenase E1 component subunit beta, mitochondrial (pdhb-1, UniProt O44451), 60 copies, EC 1.2.4.1. The pyruvate dehydrogenase complex catalyzes the overall conversion of pyruvate to acetyl-CoA and CO(2). It contains multiple copies of three enzymatic components: pyruvate dehydrogenase (E1), dihydrolipoamide acetyltransferase (E2) and lipoamide dehydrogenase (E3) (By similarity).
Dihydrolipoyllysine-residue acetyltransferase component of pyruvate dehydrogenase complex, mitochondrial (dlat-1, UniProt Q19749), 60 copies, EC 2.3.1.12. The pyruvate dehydrogenase complex catalyzes the overall conversion of pyruvate to acetyl-CoA and CO(2). It contains multiple copies of three enzymatic components: pyruvate dehydrogenase (E1), dihydrolipoamide acetyltransferase (E2) and lipoamide dehydrogenase (E3).
Dihydrolipoyl dehydrogenase, mitochondrial (dld-1, UniProt D3YT81), 24 copies, EC 1.8.1.4

Reactions catalysed
Pyruvic acid + Coenzyme A + NAD => Acetyl-CoA + Carbon dioxide + NADH